Propanoyl-CoA degradation in Thalassospira profundimaris

Class: Metabolic intermediate metabolism. Proteins placed by automatic annotation (unreviewed entries).

Sub-pathway: succinyl-CoA from propanoyl-CoA
Step 1 of 3: propionyl-CoA carboxylase (EC 6.4.1.3). Genes: TH30_15085 (A0A367WT89), TH25_11525 (A0A367X9V5)
  propanoyl-CoA + hydrogencarbonate + ATP = (S)-methylmalonyl-CoA + ADP + phosphate + H(+) [RHEA:23720]
